Pinene, camphor and geraniol degradation - Cuniculiplasma divulgatum
KEGG pathway cdiv00907
Organism: Cuniculiplasma divulgatum (Prokaryotes > Archaea > Thermoplasmatota > Cuniculiplasma)
Projected from a reference pathway through KEGG orthologs, so not all of it need apply to this organism.
Class: Metabolism > Metabolism of terpenoids and polyketides

Reactions
  7-Methyl-3-oxo-6-octenoyl-CoA => 5-Methylhex-4-enoyl-CoA. 7-Methyl-3-oxo-6-octenoyl-CoA + CoA <=> 5-Methylhex-4-enoyl-CoA + Acetyl-CoA (R08091, EC 2.3.1.16). Catalysed by acetyl-CoA acyltransferase: CPM_1816, CPM_1874.
  5-Methyl-3-oxo-4-hexenoyl-CoA => 3-Methylcrotonyl-CoA. 5-Methyl-3-oxo-4-hexenoyl-CoA + CoA <=> 3-Methylcrotonyl-CoA + Acetyl-CoA (R08095, EC 2.3.1.16). Catalysed by acetyl-CoA acyltransferase: CPM_1816, CPM_1874.
